L-isoleucine biosynthesis in Lunatimonas lonarensis

Class: Amino-acid biosynthesis. Proteins placed by automatic annotation (unreviewed entries).

Sub-pathway: L-isoleucine from 2-oxobutanoate
Step 1 of 4: acetolactate synthase (EC 2.2.1.6). Genes: ADIS_2267 (R7ZSX9), ADIS_2268 (R7ZT27)
  2 pyruvate + H(+) = (2S)-2-acetolactate + CO2 [RHEA:25249]
Step 3 of 4: dihydroxy-acid dehydratase (EC 4.2.1.9). Genes: ilvD (ADIS_2269, R7ZT72)
  (2R)-2,3-dihydroxy-3-methylbutanoate = 3-methyl-2-oxobutanoate + H2O [RHEA:24809]
  (2R,3R)-2,3-dihydroxy-3-methylpentanoate = (S)-3-methyl-2-oxopentanoate + H2O [RHEA:27694]
Step 4 of 4: branched-chain-amino-acid transaminase (EC 2.6.1.42). Genes: ADIS_0082 (R7ZZ69)
  L-leucine + 2-oxoglutarate = 4-methyl-2-oxopentanoate + L-glutamate [RHEA:18321]
  L-valine + 2-oxoglutarate = 3-methyl-2-oxobutanoate + L-glutamate [RHEA:24813]
  L-isoleucine + 2-oxoglutarate = (S)-3-methyl-2-oxopentanoate + L-glutamate [RHEA:24801]

Not placed at a step:
Other members. Genes: ADIS_2266 (R7ZSR3)
